243061.5 (emmamglass/ProbioticsAndWomensHealth): alpha-Linolenic acid metabolism
Organism: Mycobacterium sherrisii
6 reactions and 10 genes.
The model file names no subsystems; reactions are grouped by the subsystem or pathway that their identifiers have in BiGG, VMH, KEGG or MetaCyc, so a group may be only a fragment of its pathway.
Gene identifiers with a prefix, such as mfj:MFLOJ_43380, appear to be sequence matches in KEGG and can belong to other species.

1. rxn07689, EC 2.3.1.16
   (+)-7-Isojasmonic acid CoA + Acetyl-CoA ⇌ 3-Oxo-OPC4-CoA + CoA  (cytosol)
   Genes: mfj:MFLOJ_43380 or mfj:MFLOJ_21570 or mfj:MFLOJ_15220 or pdx:Psed_4000 or mmal:CKJ54_19175 or mfj:MFLOJ_55850 or mit:OCO_20840 or mfj:MFLOJ_47960

2. rxn07681, EC 2.3.1.16
   OPC6-CoA + Acetyl-CoA ⇌ 3-Oxo-OPC8-CoA + CoA  (cytosol)
   Genes: mfj:MFLOJ_43380 or mfj:MFLOJ_21570 or mfj:MFLOJ_15220 or pdx:Psed_4000 or mmal:CKJ54_19175 or mfj:MFLOJ_55850 or mit:OCO_20840 or mfj:MFLOJ_47960

3. rxn07685, EC 2.3.1.16
   OPC4-CoA + Acetyl-CoA ⇌ 3-Oxo-OPC6-CoA + CoA  (cytosol)
   Genes: mfj:MFLOJ_43380 or mfj:MFLOJ_21570 or mfj:MFLOJ_15220 or pdx:Psed_4000 or mmal:CKJ54_19175 or mfj:MFLOJ_55850 or mit:OCO_20840 or mfj:MFLOJ_47960

4. rxn07686, EC 1.3.3.6
   FAD + OPC4-CoA ⇌ trans-2-Enoyl-OPC4-CoA + FADH2  (cytosol)
   Genes: mfj:MFLOJ_54100 or cdo:CDOO_09020

5. rxn07678, EC 1.3.3.6
   OPC8-CoA + FAD ⇌ trans-2-Enoyl-OPC8-CoA + FADH2  (cytosol)
   Genes: mfj:MFLOJ_54100 or cdo:CDOO_09020

6. rxn07682, EC 1.3.3.6
   FAD + OPC6-CoA ⇌ trans-2-Enoyl-OPC6-CoA + FADH2  (cytosol)
   Genes: mfj:MFLOJ_54100 or cdo:CDOO_09020